Pathway: Polyketide sugar unit biosynthesis - Koleobacter methoxysyntrophicus
KEGG pathway kme00523
Organism: Koleobacter methoxysyntrophicus (Prokaryotes > Bacteria > Clostridia > Koleobacter)
Projected from a reference pathway through KEGG orthologs, so not all of it need apply to this organism.
Class: Metabolism > Metabolism of terpenoids and polyketides

[dTDP-L-Rha biosynthesis, Glc-1P => dTDP-L-Rha (module M00793, complete in this genome)]
Step 1: D-Glucose 1-phosphate => dTDP-glucose. dTTP + D-Glucose 1-phosphate <=> Diphosphate + dTDP-glucose (R02328, EC 2.7.7.24). Catalysed by glucose-1-phosphate thymidylyltransferase: rmlA (H0A61_00271).
Step 2: dTDP-glucose => dTDP-4-oxo-6-deoxy-D-glucose. dTDP-glucose <=> dTDP-4-oxo-6-deoxy-D-glucose + H2O (R06513, EC 4.2.1.46). Catalysed by dTDP-glucose 4,6-dehydratase: rffG (H0A61_00269).
Step 3: dTDP-4-oxo-6-deoxy-D-glucose <=> dTDP-4-dehydro-beta-L-rhamnose (R06514, EC 5.1.3.13). Catalysed by dTDP-4-dehydrorhamnose 3,5-epimerase: rfbC (H0A61_00270).
Step 4: dTDP-4-dehydro-beta-L-rhamnose => dTDP-L-rhamnose. dTDP-L-rhamnose + NADP+ <=> dTDP-4-dehydro-beta-L-rhamnose + NADPH + H+ (R02777, EC 1.1.1.133). Catalysed by dTDP-4-dehydrorhamnose reductase: rmlD (H0A61_00268).

[Compounds on the reference map, across all species]
D-Glucose 1-phosphate; dTDP-4-dehydro-beta-L-rhamnose; dTDP-glucose; dTDP-6-deoxy-beta-L-talose; dTDP-L-rhamnose; dTDP-4-amino-4,6-dideoxy-D-glucose; dTDP-D-glucuronate; dTDP-3,4-dioxo-2,6-dideoxy-D-glucose; dTDP-D-fucose; dTDP-4-dimethylamino-4,6-dideoxy-5-C-methyl-D-allose; dTDP-4-oxo-5-C-methyl-L-rhamnose; dTDP-4-amino-4,6-dideoxy-5-C-methyl-D-allose; dTDP-4-oxo-6-deoxy-D-glucose; dTDP-3-oxo-6-deoxy-D-glucose; dTDP-3-oxo-4,6-dideoxy-D-glucose; dTDP-3-amino-3,4,6-trideoxy-D-glucose; dTDP-D-desosamine; dTDP-6-deoxy-D-allose; dTDP-3-methyl-4-oxo-2,6-dideoxy-L-allose; dTDP-L-mycarose; Maltol; dTDP-L-megosamine; dTDP-L-olivose; dTDP-L-oleandrose; dTDP-4-oxo-2,6-dideoxy-D-glucose; dTDP-3-amino-3,6-dideoxy-D-glucose; dTDP-4-oxo-6-deoxy-D-allose; dTDP-4-oxo-2,6-dideoxy-L-mannose; dTDP-4-oxo-2,6-dideoxy-D-allose; dTDP-D-mycaminose; dTDP-3-amino-2,3,6-trideoxy-4-keto-D-glucose; dTDP-5-dimethyl-L-lyxose; dTDP-3-oxo-2,6-dideoxy-D-glucose; dTDP-2,6-dideoxy-D-kanosamine; dTDP-D-angolosamine; dTDP-4-oxo-2,3,6-trideoxy-D-glucose; dTDP-4-amino-2,3,4,6-tetradeoxy-D-glucose; dTDP-D-forosamine; dTDP-3-methyl-4-oxo-2,6-dideoxy-D-glucose; dTDP-3-amino-3,6-dideoxy-alpha-D-galactopyranose; dTDP-3-dimethylamino-3,6-dideoxy-alpha-D-galactopyranose; dTDP-3-dehydro-6-deoxy-alpha-D-galactopyranose; dTDP-3-acetamido-3,6-dideoxy-alpha-D-galactopyranose; dTDP-alpha-D-fucofuranose; dTDP-3-O-methyl-4-oxo-2,6-dideoxy-L-mannose; dTDP-3-N,N-dimethylamino-2,3,6-trideoxy-4-keto-D-glucose; dTDP-3-N,N-dimethylamino-4-oxo-2,3,6-trideoxy-L-allose; dTDP-4-hydroxyamino-4,6-dideoxy-alpha-D-glucose; dTDP-4-deoxy-4-thio-alpha-D-digitoxose; dTDP-3-O-methyl-beta-L-rhamnose; dTDP-4-oxo-alpha-D-xylose; dTDP-4-oxo-2-deoxy-alpha-D-pentos-2-ene; dTDP-4-oxo-2-deoxy-beta-L-xylose; dTDP-4-amino-2,4-dideoxy-beta-L-xylose; dTDP-4-methylamino-2,4-dideoxy-beta-L-xylose; dTDP-4-ethylamino-3-O-methyl-2,4-dideoxy-L-threo-pentopyranose; dTDP-3-methyl-4-oxo-alpha-D-ribopyranose; dTDP-madurosamine

[Modules complete in this genome]
dTDP-L-Rha biosynthesis, Glc-1P => dTDP-L-Rha (M00793)

[Related pathways]
Novobiocin biosynthesis; Amino sugar and nucleotide sugar metabolism; Streptomycin biosynthesis
